MapMan bin: Lipid metabolism > lipid degradation > phospholipase activities > phospholipase D activities > phospholipase D (PLD-delta)
Species: Cucumis sativus L.
Database: MapMan bin assignment (PLAZA 5.0)
Identifier: 5.7.2.4.3
Parent bin: Lipid metabolism > lipid degradation > phospholipase activities > phospholipase D activities

Genes assigned to this bin (2):
- CsaV3_2G024470
- CsaV3_6G047530
